Traes_6DS_2B2F9C290 targets (part 9 of 14)
Triticum aestivum, PlantRegMap

Genes with the motif in their promoter, continued:
Traes_4BL_3B528CA04, Traes_4BL_3B7A98FD6, Traes_4BL_3BB53D481, Traes_4BL_3BBD6D752, Traes_4BL_3DAE76EA5, Traes_4BL_3DEB2B17A, Traes_4BL_3E5CDED39, Traes_4BL_3F4480981, Traes_4BL_3F96B7240, Traes_4BL_4028323CA, Traes_4BL_4058B09AF, Traes_4BL_4196F5469, Traes_4BL_42B1EAD16, Traes_4BL_430501C10, Traes_4BL_436DEEBD7, Traes_4BL_44010E331, Traes_4BL_4442166E1, Traes_4BL_44AB1802E, Traes_4BL_455C9E392, Traes_4BL_48EAE853F, Traes_4BL_48EFAA305, Traes_4BL_48FA0485E, Traes_4BL_4960EB1CC, Traes_4BL_4AD188E15, Traes_4BL_4BA7EEDBB,
Traes_4BL_4BE9F4AF3, Traes_4BL_4C0E73D48, Traes_4BL_4D49C13C4, Traes_4BL_4E5E97E14, Traes_4BL_4E798449D, Traes_4BL_4E8C481A4, Traes_4BL_4ECE13F89, Traes_4BL_4F2FC2100, Traes_4BL_4F98945E3, Traes_4BL_50CE959B4, Traes_4BL_52C742E70, Traes_4BL_52E0F4F0C, Traes_4BL_532725AD5, Traes_4BL_53CBCD014, Traes_4BL_54689C3C1, Traes_4BL_548128927, Traes_4BL_54FCE9100, Traes_4BL_56845B461, Traes_4BL_568959636, Traes_4BL_576D0D6B9, Traes_4BL_5772B51B8, Traes_4BL_57CBB362E, Traes_4BL_58D2012E5, Traes_4BL_58F65AE90, Traes_4BL_5910480FE,
Traes_4BL_59E3124A3, Traes_4BL_5A9E8170F, Traes_4BL_5AF52F028, Traes_4BL_5BB224A251, Traes_4BL_5BF9E693A, Traes_4BL_5C79EF029, Traes_4BL_5CA0D5F67, Traes_4BL_5CA26D90F, Traes_4BL_5CD8BE36F, Traes_4BL_5D316DD23, Traes_4BL_5F717F1BE, Traes_4BL_5FD010BC8, Traes_4BL_5FD1C7C2C, Traes_4BL_60501D126, Traes_4BL_60CB477BF, Traes_4BL_61C4FC020, Traes_4BL_623FE3AA7, Traes_4BL_62690C83A, Traes_4BL_639DA8A26, Traes_4BL_63A544CAE, Traes_4BL_63BDFB322, Traes_4BL_64CA7E17F, Traes_4BL_65A89094D, Traes_4BL_673D64C2B, Traes_4BL_69D6BE742,
Traes_4BL_69F8ADBEC, Traes_4BL_6AC457A18, Traes_4BL_6C0BB25D1, Traes_4BL_6C165957B, Traes_4BL_6C831308C, Traes_4BL_6CBFA2771, Traes_4BL_6D4C892E4, Traes_4BL_6E43FAB08, Traes_4BL_6E472BE39, Traes_4BL_6F79571B4, Traes_4BL_6FDCC8F1E, Traes_4BL_6FF6D8068, Traes_4BL_719B183D9, Traes_4BL_719E8771D, Traes_4BL_727DD93ED, Traes_4BL_72AC318FB, Traes_4BL_74AFCFF05, Traes_4BL_74F9C3C3B, Traes_4BL_75D0DB441, Traes_4BL_76B5E3B21, Traes_4BL_78DD63002, Traes_4BL_7911992DE, Traes_4BL_7978912CA, Traes_4BL_79FDAA123, Traes_4BL_7A4650881,
Traes_4BL_7ABC19E19, Traes_4BL_7BF488997, Traes_4BL_7C94AFC28, Traes_4BL_7CB91C0F4, Traes_4BL_7CFBDAD7B, Traes_4BL_7D3923BC1, Traes_4BL_7DA2E017F, Traes_4BL_7DA9F84D0, Traes_4BL_7E150AD04, Traes_4BL_7E1CB86C9, Traes_4BL_7F70E06E1, Traes_4BL_800EDECA7, Traes_4BL_80C8C7E8F, Traes_4BL_83F647CBE, Traes_4BL_84545B3BC, Traes_4BL_84961FD37, Traes_4BL_84AF7ABD3, Traes_4BL_84D4A3760, Traes_4BL_84FB34471, Traes_4BL_8539D8961, Traes_4BL_85DA20D35, Traes_4BL_8625935B4, Traes_4BL_86941BB78, Traes_4BL_87898EF49, Traes_4BL_87E61A2A8,
Traes_4BL_89CD8DB7D, Traes_4BL_8A499EBA9, Traes_4BL_8BD1B62C8, Traes_4BL_8C7E52871, Traes_4BL_8CD051A5F, Traes_4BL_8DB26173C, Traes_4BL_8EEF08B49, Traes_4BL_8F2D39ABB, Traes_4BL_8F56E443B, Traes_4BL_8F6F9CEAB, Traes_4BL_90453DFCF, Traes_4BL_91271B91E, Traes_4BL_9169413D4, Traes_4BL_918B0995E, Traes_4BL_91B539E41, Traes_4BL_921204D66, Traes_4BL_92C706B5D, Traes_4BL_93DB392DB, Traes_4BL_941E7DE4D, Traes_4BL_94B68D0A1, Traes_4BL_95197062C, Traes_4BL_9575F0F19, Traes_4BL_95A0E40C5, Traes_4BL_9646AA936, Traes_4BL_96686D10D,
Traes_4BL_96D02F54E, Traes_4BL_96E75B0BD, Traes_4BL_979083044, Traes_4BL_98B3C3F2F, Traes_4BL_99C7FFCFE, Traes_4BL_99E93FE4C, Traes_4BL_9A17EA3B7, Traes_4BL_9A97C5B04, Traes_4BL_9A9B26465, Traes_4BL_9ADF4589F, Traes_4BL_9B1FD32C6, Traes_4BL_9CB771AD9, Traes_4BL_9D195A311, Traes_4BL_9E0B4C9BC1, Traes_4BL_9E643D51B, Traes_4BL_9E6A37673, Traes_4BL_9E890B7B3, Traes_4BL_9ECEDE4D2, Traes_4BL_9F2B03853, Traes_4BL_A0A0E8D56, Traes_4BL_A0C5E3DD0, Traes_4BL_A11BD109C, Traes_4BL_A1B5D0C17, Traes_4BL_A289962F6, Traes_4BL_A289962F61,
Traes_4BL_A2B32FCEE, Traes_4BL_A338A98AF, Traes_4BL_A35A070A6, Traes_4BL_A3A77D643, Traes_4BL_A45693D2E, Traes_4BL_A49A5AE66, Traes_4BL_A4D0F4AD6, Traes_4BL_A5D686575, Traes_4BL_A5E366742, Traes_4BL_A632599AF, Traes_4BL_A6A86A060, Traes_4BL_A71648154, Traes_4BL_A775272A4, Traes_4BL_A7C76FFE4, Traes_4BL_A7EB1D5BE, Traes_4BL_A8CC870BE, Traes_4BL_AA2A90D2F, Traes_4BL_AAB16ED8A, Traes_4BL_AB2636FB0, Traes_4BL_AB8D36BF4, Traes_4BL_ACC8ED9AA, Traes_4BL_ACC8ED9AA1, Traes_4BL_AD73281B3, Traes_4BL_AF1D10B40, Traes_4BL_AF74BC98E,
Traes_4BL_B0D7BDA71, Traes_4BL_B15355188, Traes_4BL_B29BCA160, Traes_4BL_B29BCA1601, Traes_4BL_B2C3C5616, Traes_4BL_B4EEF0095, Traes_4BL_B4F048033, Traes_4BL_B9176B97C, Traes_4BL_B92B51F5D, Traes_4BL_B9D1E9C99, Traes_4BL_BA47C5DBB, Traes_4BL_BABB18F2E, Traes_4BL_BAFA18B1D, Traes_4BL_BB7EE2F6D, Traes_4BL_BBD458691, Traes_4BL_BBD90FBEE, Traes_4BL_BCD585643, Traes_4BL_BCDAD2FF0, Traes_4BL_BD339F30B, Traes_4BL_BE3E058A6, Traes_4BL_BEF6AF501, Traes_4BL_BFDE4B046, Traes_4BL_C05C666BC, Traes_4BL_C12865A91, Traes_4BL_C14D8FA9B1,
Traes_4BL_C1C42A8B6, Traes_4BL_C27909B22, Traes_4BL_C2D358ED7, Traes_4BL_C2EC51C4E, Traes_4BL_C3267759F, Traes_4BL_C3ABD0761, Traes_4BL_C43A8DD0D, Traes_4BL_C5C94B24F, Traes_4BL_C685736BB, Traes_4BL_C75166A06, Traes_4BL_C77E12A14, Traes_4BL_C79C00920, Traes_4BL_C7B902A3C, Traes_4BL_C82E91F37, Traes_4BL_C88FEDE1B, Traes_4BL_C9595C3D8, Traes_4BL_C95C95B9D, Traes_4BL_CAE2B9155, Traes_4BL_CB05BD515, Traes_4BL_CB7BBC8A1, Traes_4BL_CB8C9471A, Traes_4BL_CC93A3679, Traes_4BL_CD3D0F2B4, Traes_4BL_CDF98F11F, Traes_4BL_CE89EFA19,
Traes_4BL_CEC10DFB2, Traes_4BL_CF3E56FCD, Traes_4BL_CF558655C, Traes_4BL_CFD804098, Traes_4BL_D01E26E7C, Traes_4BL_D03F777D1, Traes_4BL_D05623E45, Traes_4BL_D0787AEE5, Traes_4BL_D17F6E2C5, Traes_4BL_D21AD2E4B, Traes_4BL_D21F11A2E, Traes_4BL_D24E19232, Traes_4BL_D25057F43, Traes_4BL_D2E80031E, Traes_4BL_D4065CF2F, Traes_4BL_D48F5C1B6, Traes_4BL_D4F07976C, Traes_4BL_D5099E761, Traes_4BL_D592DBAAF, Traes_4BL_D59363360, Traes_4BL_D62C8D3DE, Traes_4BL_D7C4EE779, Traes_4BL_D897F4504, Traes_4BL_D91A660B0, Traes_4BL_D92C1DF15,
Traes_4BL_D9784B20C1, Traes_4BL_D9E97AA3B, Traes_4BL_DA0FD1C1C, Traes_4BL_DA1CE6B1A, Traes_4BL_DA589CFD7, Traes_4BL_DA7D30615, Traes_4BL_DC4681BD8, Traes_4BL_DD1D5D5EF, Traes_4BL_DDCF1303C, Traes_4BL_DE240D170, Traes_4BL_DEE155FE3, Traes_4BL_E186EF346, Traes_4BL_E1DF1CCC3, Traes_4BL_E2CC8592F, Traes_4BL_E48C704F1, Traes_4BL_E6B9520A3, Traes_4BL_E6E34D4A3, Traes_4BL_E7AEF1DDB, Traes_4BL_E8CB26EB0, Traes_4BL_E90D6CB86, Traes_4BL_E90D6CB861, Traes_4BL_E9B610B59, Traes_4BL_EB0E59B6D, Traes_4BL_EB5FA6CAF, Traes_4BL_ECCDFEAF4,
Traes_4BL_ED719E854, Traes_4BL_EEC5CDEB6, Traes_4BL_EF3CAD357, Traes_4BL_F201D82A5, Traes_4BL_F274839DA, Traes_4BL_F2DFDCC69, Traes_4BL_F3313D3D9, Traes_4BL_F49EE98DD, Traes_4BL_F53C6338E, Traes_4BL_F6827247E, Traes_4BL_F7CF2B1D4, Traes_4BL_F8D6B2C2B, Traes_4BL_F91DC939A, Traes_4BL_F91DC939A1, Traes_4BL_FA316B2E4, Traes_4BL_FAEE40C4A, Traes_4BL_FAFCB315F, Traes_4BL_FB935AD6C, Traes_4BL_FD0C84AA5, Traes_4BL_FD31350CB, Traes_4BL_FE3EA0B32, Traes_4BL_FE7B7F557, Traes_4BL_FED203EE7, Traes_4BL_FF1A57084, Traes_4BS_00408C6C6,
Traes_4BS_00E6DD0F9, Traes_4BS_0176AAC0C, Traes_4BS_02C28E638, Traes_4BS_02C5D7625, Traes_4BS_0307B74B2, Traes_4BS_046B05B5B, Traes_4BS_0477B793E, Traes_4BS_04CFBA13E, Traes_4BS_0530D2E9D, Traes_4BS_054F58F6C, Traes_4BS_0589EC10A, Traes_4BS_05D2F0613, Traes_4BS_067788F5E, Traes_4BS_07991BDEB, Traes_4BS_08D68724D, Traes_4BS_095DC0EB9, Traes_4BS_097C26EB0, Traes_4BS_099BBC8381, Traes_4BS_09FC3738D, Traes_4BS_0A15F6196, Traes_4BS_0B76BC2BB, Traes_4BS_0C6E2EE72, Traes_4BS_0E164F5D8, Traes_4BS_0E2CEEF03, Traes_4BS_10C7DD0FD,
Traes_4BS_11E8E046F, Traes_4BS_1353DC700, Traes_4BS_15214E5A9, Traes_4BS_154646AFB, Traes_4BS_15E05CE63, Traes_4BS_163E4BC8C, Traes_4BS_165612CC9, Traes_4BS_1729D563E, Traes_4BS_17861F122, Traes_4BS_1794BA59F, Traes_4BS_179F7B2E1, Traes_4BS_183382528, Traes_4BS_189002AB8, Traes_4BS_18D43D3ED, Traes_4BS_193C5F22C, Traes_4BS_1978E4612, Traes_4BS_1A326AD19, Traes_4BS_1AFBFA03C, Traes_4BS_1BAD49C4E, Traes_4BS_1C43CFF99, Traes_4BS_1C782883D, Traes_4BS_1D0369514, Traes_4BS_1D85ABB56, Traes_4BS_1F365B23B, Traes_4BS_1F5F988C7,
Traes_4BS_207791115, Traes_4BS_20BE06923, Traes_4BS_2159A428F, Traes_4BS_21FAEDA1D1, Traes_4BS_23075A924, Traes_4BS_233289BB6, Traes_4BS_23455E24F, Traes_4BS_23E4739D7, Traes_4BS_2492CBE70, Traes_4BS_24B972631, Traes_4BS_25A1B3A9A, Traes_4BS_262C70465, Traes_4BS_262C704651, Traes_4BS_262C704652, Traes_4BS_27196A60F, Traes_4BS_2767E4D9C, Traes_4BS_281021624, Traes_4BS_28399C6C5, Traes_4BS_284BC65D7, Traes_4BS_294C55BC4, Traes_4BS_2A7D13468, Traes_4BS_2A9A7C4A5, Traes_4BS_2ADE83472, Traes_4BS_2DE322007, Traes_4BS_2E70D3C9E,
Traes_4BS_2E9D73915, Traes_4BS_2EE4988CD, Traes_4BS_2EF28EDA6, Traes_4BS_2F7CA2DBD, Traes_4BS_304E73D69, Traes_4BS_32E0024B9, Traes_4BS_32FB321AE, Traes_4BS_34FFDFD66, Traes_4BS_35ECA11DB, Traes_4BS_363B081EB, Traes_4BS_37569EA13, Traes_4BS_375EF1D15, Traes_4BS_37B9D0AE8, Traes_4BS_389EFB38F, Traes_4BS_39BDB67AA, Traes_4BS_39CA9A1D1, Traes_4BS_3A8709BF2, Traes_4BS_3AA0E725F, Traes_4BS_3ADAEFD0D, Traes_4BS_3DA553B97, Traes_4BS_3E615865F, Traes_4BS_3E70321A9, Traes_4BS_3EC632081, Traes_4BS_3EF8C6FA9, Traes_4BS_4028323CA,
Traes_4BS_40B277A99, Traes_4BS_40BB74FDF, Traes_4BS_40CA4BEE7, Traes_4BS_41E3B9EF6, Traes_4BS_41E655C6D, Traes_4BS_4248F8A2B, Traes_4BS_43983600F, Traes_4BS_4682CEE15, Traes_4BS_4682CEE151, Traes_4BS_47E114CA4, Traes_4BS_481E26C44, Traes_4BS_4829B3B4A, Traes_4BS_48B386606, Traes_4BS_48D46342F, Traes_4BS_48D6F717D, Traes_4BS_49FA23513, Traes_4BS_49FA235131, Traes_4BS_4AD56C4F8, Traes_4BS_4B502EB03, Traes_4BS_4BCA03A6C, Traes_4BS_4CFC9EE57, Traes_4BS_4D4146347, Traes_4BS_4E5E7AD55, Traes_4BS_4E68C8E47, Traes_4BS_5029E8DEF,
Traes_4BS_50A99684E, Traes_4BS_5153E65D2, Traes_4BS_526B62D26, Traes_4BS_52C600E49, Traes_4BS_539D761DB1, Traes_4BS_5419B1DE7, Traes_4BS_54F33A295, Traes_4BS_55D85E311, Traes_4BS_56252C30D, Traes_4BS_568959636, Traes_4BS_568C0A9C9, Traes_4BS_5696C8458, Traes_4BS_57C731C4D, Traes_4BS_591F7718A, Traes_4BS_59C6DEC88, Traes_4BS_5A4789F65, Traes_4BS_5A606CB40, Traes_4BS_5AC244927, Traes_4BS_5C62270EA, Traes_4BS_5C6D94EBF, Traes_4BS_5CDD3FB35, Traes_4BS_5D41A789A, Traes_4BS_5E37B93A8, Traes_4BS_5F9A1C103, Traes_4BS_6067314D4,
Traes_4BS_60B8B106E, Traes_4BS_61BA6242B, Traes_4BS_6253482BD, Traes_4BS_626E24EB7, Traes_4BS_6527BBD54, Traes_4BS_65A89094D, Traes_4BS_65C232BF0, Traes_4BS_6606810F5, Traes_4BS_66EEBF8E9, Traes_4BS_67A99EB9A, Traes_4BS_6853B2A89, Traes_4BS_6898F84E3, Traes_4BS_6943FED4B, Traes_4BS_6A4AC84DB, Traes_4BS_6B673AD40, Traes_4BS_6BADFE896, Traes_4BS_6BEA71161, Traes_4BS_6C5D5E806, Traes_4BS_6D9354748, Traes_4BS_6DD524D5F, Traes_4BS_6DF35BC79, Traes_4BS_6F7B95E38, Traes_4BS_703A28137, Traes_4BS_70617473F, Traes_4BS_707DB2E5E,
Traes_4BS_7111CD972, Traes_4BS_7111CD9721, Traes_4BS_718B422BF, Traes_4BS_71F1DD8F1, Traes_4BS_72649D6C3, Traes_4BS_72820D5D4, Traes_4BS_7322F0DC2, Traes_4BS_7579785B4, Traes_4BS_75D8206D0, Traes_4BS_76F773B8A, Traes_4BS_7700FC74D, Traes_4BS_77B906A4F, Traes_4BS_77F7DD5D3, Traes_4BS_787A31F78, Traes_4BS_78DFF2C55, Traes_4BS_7A7699CF1, Traes_4BS_7ADAB9E95, Traes_4BS_7AE61936D, Traes_4BS_7C4CA591A, Traes_4BS_7C5E57EDB, Traes_4BS_7DA498F76, Traes_4BS_7F9ED09A6, Traes_4BS_7FBA51DE5, Traes_4BS_80A5A4F08, Traes_4BS_80D83061B,
Traes_4BS_81BA2AAB9, Traes_4BS_829218458, Traes_4BS_83933B12F, Traes_4BS_83DF7B31C, Traes_4BS_83E7A4E49, Traes_4BS_852EE47DB, Traes_4BS_85885348A, Traes_4BS_86CF1C4C6, Traes_4BS_89642C404, Traes_4BS_8A5DAED26, Traes_4BS_8A9AB17E3, Traes_4BS_8B93BC3E5, Traes_4BS_8BA443474, Traes_4BS_8C20E76AA, Traes_4BS_8C4CE6CA0, Traes_4BS_8DE3BE331, Traes_4BS_900BC5B05, Traes_4BS_90A45EF03, Traes_4BS_90E9A4730, Traes_4BS_9285C0809, Traes_4BS_929BB66A2, Traes_4BS_929F761B9, Traes_4BS_94CA610E9, Traes_4BS_956F5FC60, Traes_4BS_96225F360,
Traes_4BS_96BD83721, Traes_4BS_972706075, Traes_4BS_973D6485F, Traes_4BS_979B49D1A, Traes_4BS_97EC91FA1, Traes_4BS_987FBC376, Traes_4BS_994BC287F, Traes_4BS_9953453B0, Traes_4BS_9AE107D4C, Traes_4BS_9B0243EEA, Traes_4BS_9B385BB1C, Traes_4BS_9CF0B2235, Traes_4BS_9D357D2E0, Traes_4BS_9D41C62F1, Traes_4BS_9D4398CB8, Traes_4BS_9DA03B95D1, Traes_4BS_9E2145C02, Traes_4BS_9EB135CC8, Traes_4BS_9EB72BCD9, Traes_4BS_9EF72B0BA, Traes_4BS_9F03438D0, Traes_4BS_A1EB3B55C, Traes_4BS_A229FBF7E, Traes_4BS_A260A207D, Traes_4BS_A435E6D76,
Traes_4BS_A44878884, Traes_4BS_A52A7AF9B, Traes_4BS_A570DA5F2, Traes_4BS_A63200F27, Traes_4BS_A64DC0FAD, Traes_4BS_A775272A4, Traes_4BS_AA2A90D2F, Traes_4BS_AAE1439D4, Traes_4BS_AB03F02E7, Traes_4BS_AB9EE132F, Traes_4BS_AD3C7F651, Traes_4BS_AD4D5EABC, Traes_4BS_ADB6672F0, Traes_4BS_AE037BE90, Traes_4BS_AE7393D54, Traes_4BS_AEFD589AD, Traes_4BS_AF1D10B40, Traes_4BS_AF7E1097C, Traes_4BS_AFF9CAAEB, Traes_4BS_B0275259F, Traes_4BS_B03ACA63D, Traes_4BS_B03ACA63D1, Traes_4BS_B03DE0CDA, Traes_4BS_B141A3E2E, Traes_4BS_B2497F675,
Traes_4BS_B2A83446F, Traes_4BS_B36D53E8B, Traes_4BS_B386725C0, Traes_4BS_B43F7236C, Traes_4BS_B5D6A6603, Traes_4BS_B5F821BD0, Traes_4BS_B7995D60A, Traes_4BS_B7B7EFF37, Traes_4BS_B80C7A1FE, Traes_4BS_B83384C27, Traes_4BS_B835EB7F8, Traes_4BS_B913FA70A, Traes_4BS_B9D1E9C99, Traes_4BS_BA4139B0D, Traes_4BS_BA47C5DBB, Traes_4BS_BA907F515, Traes_4BS_BAB085ADA, Traes_4BS_BCAB8BC16, Traes_4BS_BDEE05EDB, Traes_4BS_BF0B023F8, Traes_4BS_C0973D1DA, Traes_4BS_C13C8A813, Traes_4BS_C1F4F41E9, Traes_4BS_C20CDAE4C, Traes_4BS_C5754B642,
Traes_4BS_C65A1237F, Traes_4BS_C72095A02, Traes_4BS_C81FF7679, Traes_4BS_C8276C9CF, Traes_4BS_C90B4605B, Traes_4BS_CA0F01ABD, Traes_4BS_CA13A99F9, Traes_4BS_CA5BAEA4C, Traes_4BS_CAEB4EC73, Traes_4BS_CB090433B, Traes_4BS_CBBA8D8D1, Traes_4BS_CC747C5CF, Traes_4BS_CCA83F92D, Traes_4BS_CCC3DD357, Traes_4BS_CDA2831E0, Traes_4BS_CDB1B1097, Traes_4BS_CE839571B, Traes_4BS_CEF6E0A4E, Traes_4BS_CF10E79D3, Traes_4BS_D051B4D0F, Traes_4BS_D0787AEE5, Traes_4BS_D0A3A08A01, Traes_4BS_D1BBD04EA, Traes_4BS_D1FD72D6B, Traes_4BS_D210D5E07,
Traes_4BS_D21993D67, Traes_4BS_D2841A74E, Traes_4BS_D32ECF9B3, Traes_4BS_D3F4E15A0, Traes_4BS_D46CB3BFD, Traes_4BS_D55D500BE, Traes_4BS_D5FACEFF91, Traes_4BS_D744B7C6A, Traes_4BS_D7814B4ED, Traes_4BS_D84A33C1A, Traes_4BS_D989297BB, Traes_4BS_D9C942644, Traes_4BS_DB082B79D, Traes_4BS_DB1F844C4, Traes_4BS_DCCAE937D, Traes_4BS_DD5E68382, Traes_4BS_DF29A5BDC, Traes_4BS_DF475741D, Traes_4BS_E0F21D155, Traes_4BS_E134497CD, Traes_4BS_E26A3A00F, Traes_4BS_E2D98F71C, Traes_4BS_E367B8791, Traes_4BS_E37136286, Traes_4BS_E40B9CFCA,
Traes_4BS_E52BF8FF4, Traes_4BS_E5585B1AA, Traes_4BS_E5AE005AB, Traes_4BS_E636A3A3E, Traes_4BS_E6A1E95AC, Traes_4BS_E6E48BD2A, Traes_4BS_E789C70CC, Traes_4BS_E7E5ECF10, Traes_4BS_E811DB673, Traes_4BS_E81DFDC5A, Traes_4BS_E85B59834, Traes_4BS_E87EF45DC, Traes_4BS_EA3A30FBE, Traes_4BS_EAA5B7A50, Traes_4BS_EB4728825, Traes_4BS_EC0B0446F, Traes_4BS_EC4491116, Traes_4BS_ED206A2BB, Traes_4BS_EE7B661C1, Traes_4BS_F02B98B35, Traes_4BS_F039918C6, Traes_4BS_F094E8394, Traes_4BS_F1286AA78, Traes_4BS_F1E3E59FF, Traes_4BS_F1FDDF337,
Traes_4BS_F2522401C, Traes_4BS_F3C84BC95, Traes_4BS_F3F72EB38, Traes_4BS_F49851200, Traes_4BS_F4AFF2D43, Traes_4BS_F4EF6282B, Traes_4BS_F574D01D6, Traes_4BS_F7359FA2E, Traes_4BS_F7758B920, Traes_4BS_F7D1DA4BB, Traes_4BS_F97ED76C3, Traes_4BS_FA76F97A6, Traes_4BS_FB4E1F982, Traes_4BS_FBD906214, Traes_4BS_FC1DB7643, Traes_4BS_FC9E4FE7C, Traes_4BS_FDE023114, Traes_4BS_FE945D2FC, Traes_4BS_FEE8D71CC, Traes_4BS_FF4B38D5F, Traes_4BS_FFA687FA8, Traes_4BS_FFF12BA9E, Traes_4DL_002523CCC, Traes_4DL_00E3A86ED, Traes_4DL_00F68778B,
Traes_4DL_01D4F574A, Traes_4DL_01E02A089, Traes_4DL_036EB9067, Traes_4DL_037B0E131, Traes_4DL_041C07862, Traes_4DL_06C6DB821, Traes_4DL_0809F81DA, Traes_4DL_090DA8078, Traes_4DL_0913AEE2D, Traes_4DL_098691837, Traes_4DL_0A6DA8929, Traes_4DL_0AEAA603D, Traes_4DL_0BD7EBA31, Traes_4DL_0C9B29739, Traes_4DL_0CB42BFD6, Traes_4DL_0DF836032, Traes_4DL_0E34DFAA4, Traes_4DL_0ED84805B, Traes_4DL_0F91966E9, Traes_4DL_11DB5BE38, Traes_4DL_12D926DB7, Traes_4DL_1567DB528, Traes_4DL_16BD6D94F, Traes_4DL_16F9B36C7, Traes_4DL_170090746,
Traes_4DL_1757AA108, Traes_4DL_19604D853, Traes_4DL_1A94A55AA, Traes_4DL_1A9BC79A4, Traes_4DL_1B0F4214D, Traes_4DL_1BF075711, Traes_4DL_1C83E15D3, Traes_4DL_1DEE700BD, Traes_4DL_1E23AB50E, Traes_4DL_1EA1CB86A, Traes_4DL_1F19B7411, Traes_4DL_1F7BBC912, Traes_4DL_1F9B4CB20, Traes_4DL_2033A03F9, Traes_4DL_21955FB47, Traes_4DL_219967A99, Traes_4DL_21C202E37, Traes_4DL_23274585F, Traes_4DL_2362A8394, Traes_4DL_23BF1E242, Traes_4DL_24ACCB473, Traes_4DL_2527CA8BF, Traes_4DL_26A958CDD, Traes_4DL_26B08E44C, Traes_4DL_26C60E33B,
Traes_4DL_26ECC8DDC, Traes_4DL_29DB79456, Traes_4DL_2BBEF8CD2, Traes_4DL_2CA831869, Traes_4DL_2E5BA0ACE, Traes_4DL_307D8EF47, Traes_4DL_30CAF6ABE, Traes_4DL_30D9B0865, Traes_4DL_31D6228F5, Traes_4DL_3249E6EC1, Traes_4DL_33631592E, Traes_4DL_33B9DD921, Traes_4DL_34BA85860, Traes_4DL_350C0974E, Traes_4DL_36D68F4F8, Traes_4DL_372DB3E91, Traes_4DL_3777E2975, Traes_4DL_3834B629A, Traes_4DL_3849A9A5F, Traes_4DL_394645234, Traes_4DL_399B0A341, Traes_4DL_3A16689F6, Traes_4DL_3A1851036, Traes_4DL_3BD6C6CF9, Traes_4DL_3CF0F1D10,
Traes_4DL_3D9786B06, Traes_4DL_3E831AE39, Traes_4DL_3F6E62DAB, Traes_4DL_40260C234, Traes_4DL_402A13792, Traes_4DL_4040D9455, Traes_4DL_407A6806E, Traes_4DL_40CD55641, Traes_4DL_40ED99847, Traes_4DL_412A88506, Traes_4DL_42B14A244, Traes_4DL_42C0BD304, Traes_4DL_43BCBA506, Traes_4DL_43D63ABE3, Traes_4DL_441EC23DF, Traes_4DL_447CDBB85, Traes_4DL_4488A7886, Traes_4DL_44B7C50AA, Traes_4DL_4589C3D64, Traes_4DL_459F0A715, Traes_4DL_46476B3BB, Traes_4DL_4695D3200, Traes_4DL_46D673054, Traes_4DL_48A1D4A7B, Traes_4DL_4955B6A74,
Traes_4DL_4972F5748, Traes_4DL_49C49BF3F, Traes_4DL_4A15E5967, Traes_4DL_4A295793A, Traes_4DL_4A5E87D71, Traes_4DL_4BD2F30D7, Traes_4DL_4C78C56A4, Traes_4DL_4C8E1BC03, Traes_4DL_4DB4326FB, Traes_4DL_4F1B907E1, Traes_4DL_4F52CA7F0, Traes_4DL_4F6999EEB, Traes_4DL_4FD3FC9A9, Traes_4DL_507A8E1EF, Traes_4DL_51CE2632E, Traes_4DL_51F6DA5C6, Traes_4DL_521954AA3, Traes_4DL_527CC802F, Traes_4DL_529524815, Traes_4DL_52B296C3B, Traes_4DL_52DE58ED5, Traes_4DL_530EA232F, Traes_4DL_54206FBF3, Traes_4DL_54206FBF31, Traes_4DL_54E14ABCB,
Traes_4DL_54FD2E172, Traes_4DL_5607242BC, Traes_4DL_560FD0832, Traes_4DL_5612CF456, Traes_4DL_5633C0561, Traes_4DL_5760FBC19, Traes_4DL_57CA8584E, Traes_4DL_58F3F93CA, Traes_4DL_596279576, Traes_4DL_599E286321, Traes_4DL_599F12E56, Traes_4DL_59A014C7D, Traes_4DL_5A5A5E793, Traes_4DL_5A8B4A638, Traes_4DL_5A9B01657, Traes_4DL_5B3203039, Traes_4DL_5B3B57371, Traes_4DL_5C635C96A, Traes_4DL_5CA017A98, Traes_4DL_5CD84D440, Traes_4DL_5D396447B, Traes_4DL_5DADECBE6, Traes_4DL_5DFA8F49C, Traes_4DL_5E464A893, Traes_4DL_5E79CC79C,
Traes_4DL_5F8CEB299, Traes_4DL_5FC277EA7, Traes_4DL_5FE5A8F4D, Traes_4DL_607166A04, Traes_4DL_6190A655A, Traes_4DL_626F1CBA2, Traes_4DL_636765FD8, Traes_4DL_6481C485B, Traes_4DL_64825E28B, Traes_4DL_65A89094D, Traes_4DL_662E3D6E6, Traes_4DL_6647E014F, Traes_4DL_667576F5F, Traes_4DL_694B8E338, Traes_4DL_6974F47A5, Traes_4DL_6C1E96E68, Traes_4DL_6C4C07D23, Traes_4DL_6CBA19E86, Traes_4DL_6D841BCF3, Traes_4DL_7114A38BD, Traes_4DL_712DDEBB8, Traes_4DL_723ECBE5C, Traes_4DL_7453A191F, Traes_4DL_74C40D670, Traes_4DL_765052C7F,
Traes_4DL_76D2C74E7, Traes_4DL_788BB68B8, Traes_4DL_7894729FE1, Traes_4DL_79894F67E, Traes_4DL_79F023AA6, Traes_4DL_7A6B3C5B4, Traes_4DL_7AAB94AC2, Traes_4DL_7AC6C149F, Traes_4DL_7ADA5B930, Traes_4DL_7B3C253CC, Traes_4DL_7BD3165FB, Traes_4DL_7C06D6CD6, Traes_4DL_7C1FE7A7D, Traes_4DL_7D584A059, Traes_4DL_7E2F5F016, Traes_4DL_7E6EA625C, Traes_4DL_7EDAAB6BC, Traes_4DL_7F3B9550D, Traes_4DL_80571257A, Traes_4DL_80D16F241, Traes_4DL_8156B39DF, Traes_4DL_81FDCC790, Traes_4DL_826C61525, Traes_4DL_82885E3B4, Traes_4DL_82BC090FA,
Traes_4DL_82BC827A6, Traes_4DL_8322FF56B, Traes_4DL_84BDB65D9, Traes_4DL_85B4E4AB8, Traes_4DL_878B83517, Traes_4DL_879C8557D, Traes_4DL_87FDF914B, Traes_4DL_88765CA98, Traes_4DL_8883F7012, Traes_4DL_88A95F236, Traes_4DL_88ABAD6C0, Traes_4DL_89B80245B, Traes_4DL_89E7DEB82, Traes_4DL_8A9D9ACCB, Traes_4DL_8B0CB76BC, Traes_4DL_8D628D287, Traes_4DL_8DED0B0C8, Traes_4DL_8E52A4172, Traes_4DL_8F0255401, Traes_4DL_8F22049B6, Traes_4DL_8F8167BDE, Traes_4DL_915B85F4B, Traes_4DL_91F078E7E, Traes_4DL_924C61515, Traes_4DL_93102E03D,
Traes_4DL_93F8F88E0, Traes_4DL_944DC0290, Traes_4DL_95572EBBA, Traes_4DL_964466BEC, Traes_4DL_96C2F36E1, Traes_4DL_96F8D5869, Traes_4DL_970CF8F24, Traes_4DL_978C600B5, Traes_4DL_986C37E09, Traes_4DL_9A22B9B6D, Traes_4DL_9AA965B92, Traes_4DL_9C0E4E89C, Traes_4DL_9C5DA79AF, Traes_4DL_9C6C9CB1A, Traes_4DL_9CF504852, Traes_4DL_9DB94AB1E, Traes_4DL_9EBDBB772, Traes_4DL_9FBA93015, Traes_4DL_9FF4516FA, Traes_4DL_A0BAFF4CA, Traes_4DL_A0DBF5059, Traes_4DL_A0E5F5777, Traes_4DL_A0F77BF5A, Traes_4DL_A13AE4BE6, Traes_4DL_A1C5EBF001,
Traes_4DL_A24881480, Traes_4DL_A266BC7CA, Traes_4DL_A43826645, Traes_4DL_A4BCA74A4, Traes_4DL_A627F78F3, Traes_4DL_A6EB59368, Traes_4DL_A6F0CFF85, Traes_4DL_A74B9AF77, Traes_4DL_A7C1B0A43, Traes_4DL_A7C20D418, Traes_4DL_A83084AC1, Traes_4DL_A895A96F1, Traes_4DL_A8E45AC21, Traes_4DL_A90F6D14B, Traes_4DL_A9740F54E, Traes_4DL_AA51A43E7, Traes_4DL_ABAB935A7, Traes_4DL_AD4A61E80, Traes_4DL_AD8A8417E, Traes_4DL_AE08884BC, Traes_4DL_AE66C66AD, Traes_4DL_AFCE2579B, Traes_4DL_B10644C53, Traes_4DL_B25F54064, Traes_4DL_B2B89921C,
Traes_4DL_B337DEEC7, Traes_4DL_B3E113616, Traes_4DL_B41850933, Traes_4DL_B47E6C12D, Traes_4DL_B505BF73B, Traes_4DL_B5D7CA7FA, Traes_4DL_B62D219D8, Traes_4DL_B70EAE46C, Traes_4DL_B76536DB7, Traes_4DL_B78B5D7C1, Traes_4DL_B8215DE3A, Traes_4DL_B8EF52976, Traes_4DL_B98059CA2, Traes_4DL_BA847FEC5, Traes_4DL_BAE07F1A8, Traes_4DL_BB649EDF9, Traes_4DL_BBA5E7BFC, Traes_4DL_BBF040C87, Traes_4DL_BC2351A7D, Traes_4DL_BC7EB3851, Traes_4DL_BCA20D7B4, Traes_4DL_BD4D4D652, Traes_4DL_BD6E09FB7, Traes_4DL_BE329ABD3, Traes_4DL_BE50C5130,
Traes_4DL_BF6DC03F1, Traes_4DL_C002DB3F2, Traes_4DL_C06FA1A5C, Traes_4DL_C10F03458, Traes_4DL_C12D27BA2, Traes_4DL_C13B405CE, Traes_4DL_C1967644E, Traes_4DL_C1BF83ECD, Traes_4DL_C237DAA02, Traes_4DL_C2D4BF9AB, Traes_4DL_C2F35966E, Traes_4DL_C391B3DBF, Traes_4DL_C45CC74F7, Traes_4DL_C4725EC76, Traes_4DL_C500C2D55, Traes_4DL_C6EC16328, Traes_4DL_C7741C638, Traes_4DL_C778A2C6B, Traes_4DL_C7829CDDA, Traes_4DL_C84A62566, Traes_4DL_C84A625661, Traes_4DL_C95A997A8, Traes_4DL_CA4C446CE, Traes_4DL_CB4774177, Traes_4DL_CB92B5ABB,
Traes_4DL_CBA91DFFA, Traes_4DL_CBB52D771, Traes_4DL_CC2F5925C, Traes_4DL_CC4C3EE80, Traes_4DL_CC64A40E5, Traes_4DL_CCEBBB8A4, Traes_4DL_CE5AAA3C0, Traes_4DL_CE62F16B1, Traes_4DL_CECD2DD03, Traes_4DL_CFA19981D, Traes_4DL_D0B60B7B5, Traes_4DL_D0B75C9AE, Traes_4DL_D0D33BCA3, Traes_4DL_D0E3F7A84, Traes_4DL_D0F3E9568, Traes_4DL_D12504B88, Traes_4DL_D18E9C9F7, Traes_4DL_D1E9B5EA4, Traes_4DL_D37274E0B, Traes_4DL_D3A65CFB7, Traes_4DL_D3BCE22E7, Traes_4DL_D3BD8A6BC, Traes_4DL_D3D8D0027, Traes_4DL_D51B20D29, Traes_4DL_D5F73F691,
Traes_4DL_D7E96ABA9, Traes_4DL_D983ADA3C, Traes_4DL_D9D130BEE, Traes_4DL_DA5E80845, Traes_4DL_DA6473F12, Traes_4DL_DAB148F8A, Traes_4DL_DC562E85F, Traes_4DL_DE6DC06EB, Traes_4DL_DEC59DAC4, Traes_4DL_DFCF4A15A, Traes_4DL_E0AFE2C78, Traes_4DL_E18E8AE8F, Traes_4DL_E38E013CD, Traes_4DL_E3A58D0A5, Traes_4DL_E3AE59EA9, Traes_4DL_E3CDAB32B, Traes_4DL_E3F7CFD0C, Traes_4DL_E479B6F4F, Traes_4DL_E629BBFCD, Traes_4DL_E64030CDF, Traes_4DL_E77395DBB, Traes_4DL_EA0E3A118, Traes_4DL_EAB1F8DBA, Traes_4DL_EC464DA711, Traes_4DL_ED3A01AA1,
Traes_4DL_ED8E18077, Traes_4DL_ED9470FA4, Traes_4DL_EDC45A21F, Traes_4DL_EDE04BD04, Traes_4DL_EDE7DDD20, Traes_4DL_EDF35BB82, Traes_4DL_EEC3DE452, Traes_4DL_EF568CD25, Traes_4DL_F13A91E37, Traes_4DL_F21E612FF, Traes_4DL_F25679CC3, Traes_4DL_F27734B15, Traes_4DL_F2D8F1E9E, Traes_4DL_F3058B05B, Traes_4DL_F38ED7FB6, Traes_4DL_F61325463, Traes_4DL_F647D6077, Traes_4DL_F6962CC67, Traes_4DL_F720BB476, Traes_4DL_F8222D880, Traes_4DL_F87A51A01, Traes_4DL_F9EFC2171, Traes_4DL_FB2EAC84A, Traes_4DL_FB86582B5, Traes_4DL_FB9159F30,
Traes_4DL_FBB37069E, Traes_4DL_FBF191409, Traes_4DL_FC43262F0, Traes_4DL_FDF4AED8C, Traes_4DL_FE62796BF, Traes_4DL_FEF226C62, Traes_4DL_FFD22A8D7, Traes_4DL_FFFB7CE7F, Traes_4DS_00122D13E, Traes_4DS_030590E8C, Traes_4DS_0338DC118, Traes_4DS_038802BEA, Traes_4DS_04CF08BD6, Traes_4DS_04FD1AFDB, Traes_4DS_05727C932, Traes_4DS_0575837D6, Traes_4DS_05CF930D1, Traes_4DS_07366EF53, Traes_4DS_07EEAB06B, Traes_4DS_07F394006, Traes_4DS_08BF9A0BF, Traes_4DS_0A0A9BE5B, Traes_4DS_0A0EE806A, Traes_4DS_0B314A876, Traes_4DS_0DBAA55AF,
Traes_4DS_0EAC519C1, Traes_4DS_12AC132C6, Traes_4DS_12FDFA9F8, Traes_4DS_1360C9100, Traes_4DS_142FFE09B, Traes_4DS_151FB4C44, Traes_4DS_1530AAA96, Traes_4DS_15C892546, Traes_4DS_15F0D8491, Traes_4DS_1765AEDD4, Traes_4DS_17998FD50, Traes_4DS_17B1CD15E, Traes_4DS_17FF5683F, Traes_4DS_191E32A5C, Traes_4DS_19FA8C087, Traes_4DS_1B364D64C, Traes_4DS_1CFB686D9, Traes_4DS_1E47439C6, Traes_4DS_1E7D4F2CB, Traes_4DS_1EB25A4C7, Traes_4DS_20734641C, Traes_4DS_20B446B15, Traes_4DS_20DB106A4, Traes_4DS_214C38862, Traes_4DS_21FFF1A18,
Traes_4DS_222DC2444, Traes_4DS_227115BEB, Traes_4DS_24FDEF3F1, Traes_4DS_256AB6665, Traes_4DS_25B60FDAA, Traes_4DS_262C70465, Traes_4DS_262C704651, Traes_4DS_262C704652, Traes_4DS_274AD47ED, Traes_4DS_282F40A4B1, Traes_4DS_28BFE50C5, Traes_4DS_28FE68AB6, Traes_4DS_29F298799, Traes_4DS_2A0AF2D33, Traes_4DS_2A5B4C4C4, Traes_4DS_2C6FC6685, Traes_4DS_2CE9E3235, Traes_4DS_2D43DEB66, Traes_4DS_2D4442046, Traes_4DS_2D5172894, Traes_4DS_2DD6AA827, Traes_4DS_2EEB4E70B, Traes_4DS_2FF3D9312, Traes_4DS_3224B7DA2, Traes_4DS_3238E9610,
Traes_4DS_3410339F1, Traes_4DS_35269C392, Traes_4DS_35423C70B, Traes_4DS_355C4784B, Traes_4DS_36751E868, Traes_4DS_374DADA2A, Traes_4DS_3A6A1733C, Traes_4DS_3A7960FAC, Traes_4DS_3A79DB5D1, Traes_4DS_3A9B44A33, Traes_4DS_3B4D921AD, Traes_4DS_3B58FB9BA, Traes_4DS_3BE557D5C, Traes_4DS_3C8A8F7B9, Traes_4DS_3C9C1DBA1, Traes_4DS_3DB6EAE17, Traes_4DS_3DBE3C29B, Traes_4DS_3E4748773, Traes_4DS_3F0E500E4, Traes_4DS_3FB2972F0, Traes_4DS_409CDCAEB, Traes_4DS_41209B212, Traes_4DS_416FE1CB7, Traes_4DS_429FC4B42, Traes_4DS_429FC4B421,
Traes_4DS_43C669E4A, Traes_4DS_44330DC2B, Traes_4DS_4500DBC7C, Traes_4DS_4545B3EA8, Traes_4DS_477608CF9, Traes_4DS_48742B11D, Traes_4DS_49B5FC871, Traes_4DS_49F441BFF, Traes_4DS_49F4AF67B, Traes_4DS_4A459C4D3, Traes_4DS_4A4C89328, Traes_4DS_4BC902279, Traes_4DS_4D0860801, Traes_4DS_4D15B9A4C, Traes_4DS_4D2541917, Traes_4DS_4E128C533, Traes_4DS_510828BD3, Traes_4DS_51F51A043, Traes_4DS_532A5E5CB, Traes_4DS_53CCAD724, Traes_4DS_543B91C1A, Traes_4DS_551E73CE3, Traes_4DS_55CAD9A9B, Traes_4DS_561918E1F, Traes_4DS_561918E1F1
